Organism: Asparagus officinalis
Source: MapMan bin assignment (PLAZA 5.0)

Genes assigned to this bin (2):
- evm.TU.AsparagusV1_02.525.V1.1
- evm.TU.AsparagusV1_05.437.V1.1

MapMan bin: Cellular respiration > tricarboxylic acid cycle > 2-oxoglutarate dehydrogenase complex > component E1
Identifier: 2.3.4.1
Parent bin: Cellular respiration > tricarboxylic acid cycle > 2-oxoglutarate dehydrogenase complex
